# Vesicle trafficking > endocytic trafficking > ESCRT-mediated sorting > ESCRT-I complex > component VPS23

Organism: Anthoceros agrestis
Source: MapMan bin assignment (PLAZA 5.0)

Genes assigned to this bin (1):
- AagrBONN_evm.TU.Sc2ySwM_228.1874

Identifier: 22.4.1.1.1
Parent bin: Vesicle trafficking > endocytic trafficking > ESCRT-mediated sorting > ESCRT-I complex
